Purine metabolism - Novosphingobium ginsenosidimutans
KEGG pathway ngf00230
Organism: Novosphingobium ginsenosidimutans (Prokaryotes > Bacteria > Alphaproteobacteria > Novosphingobium)
Derived from the reference map by orthology, which does not show that the pathway is active here.
Class: Metabolism > Nucleotide metabolism

De novo purine biosynthesis, PRPP + glutamine => IMP (module M00048, complete in this genome):
1) 5-Phospho-alpha-D-ribose 1-diphosphate + L-Glutamine => 5-Phosphoribosylamine. 5-Phosphoribosylamine + Diphosphate + L-Glutamate <=> L-Glutamine + 5-Phospho-alpha-D-ribose 1-diphosphate + H2O (R01072, EC 2.4.2.14). Catalysed by amidophosphoribosyltransferase: FRF71_00475.
2) 5-Phosphoribosylamine => 5'-Phosphoribosylglycinamide. ATP + 5-Phosphoribosylamine + Glycine <=> ADP + Orthophosphate + 5'-Phosphoribosylglycinamide (R04144, EC 6.3.4.13). Catalysed by phosphoribosylamine---glycine ligase: purD (FRF71_05875).
3) 5'-Phosphoribosylglycinamide => 5'-Phosphoribosyl-N-formylglycinamide. 10-Formyltetrahydrofolate + 5'-Phosphoribosylglycinamide <=> Tetrahydrofolate + 5'-Phosphoribosyl-N-formylglycinamide (R04325, EC 2.1.2.2). Catalysed by phosphoribosylglycinamide formyltransferase 1: FRF71_00705.
4) 5'-Phosphoribosyl-N-formylglycinamide => 2-(Formamido)-N1-(5'-phosphoribosyl)acetamidine. ATP + 5'-Phosphoribosyl-N-formylglycinamide + L-Glutamine + H2O <=> ADP + Orthophosphate + 2-(Formamido)-N1-(5'-phosphoribosyl)acetamidine + L-Glutamate (R04463, EC 6.3.5.3). Catalysed by phosphoribosylformylglycinamidine synthase subunit PurS: purS (FRF71_00620); phosphoribosylformylglycinamidine synthase subunit PurQ / glutaminase: purQ (FRF71_00625); phosphoribosylformylglycinamidine synthase subunit PurL: purL (FRF71_14200).
5) 2-(Formamido)-N1-(5'-phosphoribosyl)acetamidine => Aminoimidazole ribotide. ATP + 2-(Formamido)-N1-(5'-phosphoribosyl)acetamidine <=> ADP + Orthophosphate + Aminoimidazole ribotide (R04208, EC 6.3.3.1). Catalysed by phosphoribosylformylglycinamidine cyclo-ligase: FRF71_00700.
6) Aminoimidazole ribotide => 5-Carboxyamino-1-(5-phospho-D-ribosyl)imidazole. ATP + Aminoimidazole ribotide + HCO3- <=> ADP + Orthophosphate + 5-Carboxyamino-1-(5-phospho-D-ribosyl)imidazole (R07404, EC 6.3.4.18). Catalysed by 5-(carboxyamino)imidazole ribonucleotide synthase: FRF71_06735.
7) 5-Carboxyamino-1-(5-phospho-D-ribosyl)imidazole <=> 1-(5-Phospho-D-ribosyl)-5-amino-4-imidazolecarboxylate (R07405, EC 5.4.99.18). Catalysed by 5-(carboxyamino)imidazole ribonucleotide mutase: purE (FRF71_06740).
8) 1-(5-Phospho-D-ribosyl)-5-amino-4-imidazolecarboxylate <=> 1-(5'-Phosphoribosyl)-5-amino-4-(N-succinocarboxamide)-imidazole. ATP + 1-(5-Phospho-D-ribosyl)-5-amino-4-imidazolecarboxylate + L-Aspartate <=> ADP + Orthophosphate + 1-(5'-Phosphoribosyl)-5-amino-4-(N-succinocarboxamide)-imidazole (R04591, EC 6.3.2.6). Catalysed by phosphoribosylaminoimidazole-succinocarboxamide synthase: FRF71_00535.
9) 1-(5'-Phosphoribosyl)-5-amino-4-(N-succinocarboxamide)-imidazole <=> 1-(5'-Phosphoribosyl)-5-amino-4-imidazolecarboxamide. 1-(5'-Phosphoribosyl)-5-amino-4-(N-succinocarboxamide)-imidazole <=> Fumarate + 1-(5'-Phosphoribosyl)-5-amino-4-imidazolecarboxamide (R04559, EC 4.3.2.2). Catalysed by adenylosuccinate lyase: FRF71_00085.
10) 1-(5'-Phosphoribosyl)-5-amino-4-imidazolecarboxamide => 1-(5'-Phosphoribosyl)-5-formamido-4-imidazolecarboxamide. 10-Formyltetrahydrofolate + 1-(5'-Phosphoribosyl)-5-amino-4-imidazolecarboxamide <=> Tetrahydrofolate + 1-(5'-Phosphoribosyl)-5-formamido-4-imidazolecarboxamide (R04560, EC 2.1.2.3). Catalysed by phosphoribosylaminoimidazolecarboxamide formyltransferase / IMP cyclohydrolase: purH (FRF71_05000).
11) 1-(5'-Phosphoribosyl)-5-formamido-4-imidazolecarboxamide <=> IMP. IMP + H2O <=> 1-(5'-Phosphoribosyl)-5-formamido-4-imidazolecarboxamide (R01127, EC 3.5.4.10). Catalysed by phosphoribosylaminoimidazolecarboxamide formyltransferase / IMP cyclohydrolase: purH.

Guanine ribonucleotide biosynthesis, IMP => GDP,GTP (module M00050, complete in this genome):
1) IMP => Xanthosine 5'-phosphate. IMP + NAD+ + H2O <=> Xanthosine 5'-phosphate + NADH + H+ (R01130, EC 1.1.1.205). Catalysed by IMP dehydrogenase: guaB (FRF71_10690).
2) Xanthosine 5'-phosphate => GMP. ATP + Xanthosine 5'-phosphate + Ammonia <=> AMP + Diphosphate + GMP (R01230, EC 6.3.5.2). Catalysed by GMP synthase (glutamine-hydrolysing): guaA (FRF71_07490). Alternatively: ATP + Xanthosine 5'-phosphate + L-Glutamine + H2O <=> AMP + Diphosphate + GMP + L-Glutamate (R01231, EC 6.3.5.2). Catalysed by GMP synthase (glutamine-hydrolysing): guaA.
3) GMP <=> GDP. ATP + GMP <=> ADP + GDP (R00332, EC 2.7.4.8). Catalysed by guanylate kinase: FRF71_05625.
4) GDP <=> GTP. ATP + GDP <=> ADP + GTP (R00330, EC 2.7.4.6). Catalysed by nucleoside-diphosphate kinase: FRF71_00725.

Adenine ribonucleotide biosynthesis, IMP => ADP,ATP (module M00049, complete in this genome):
1) IMP => N6-(1,2-Dicarboxyethyl)-AMP. GTP + IMP + L-Aspartate <=> GDP + Orthophosphate + N6-(1,2-Dicarboxyethyl)-AMP (R01135, EC 6.3.4.4). Catalysed by adenylosuccinate synthase: FRF71_02565.
2) N6-(1,2-Dicarboxyethyl)-AMP => AMP. N6-(1,2-Dicarboxyethyl)-AMP <=> Fumarate + AMP (R01083, EC 4.3.2.2). Catalysed by adenylosuccinate lyase: FRF71_00085.
3) AMP <=> ADP. ATP + AMP <=> 2 ADP (R00127, EC 2.7.4.3). Catalysed by adenylate kinase: FRF71_15115.
4) ADP <=> ATP. ATP + NDP <=> ADP + Nucleoside triphosphate (R00331, EC 2.7.4.6). Catalysed by nucleoside-diphosphate kinase: FRF71_00725.

Deoxyribonucleotide biosynthesis, ADP/GDP/CDP/UDP => dATP/dGTP/dCTP/dUTP (module M00053, complete in this genome):
1) ADP => dADP. dADP + Thioredoxin disulfide + H2O <=> Thioredoxin + ADP (R02017, EC 1.17.4.1). Catalysed by ribonucleoside-diphosphate reductase alpha chain: FRF71_07620; ribonucleoside-diphosphate reductase beta chain: FRF71_07640.
2) dADP <=> dATP. ATP + dADP <=> ADP + dATP (R01137, EC 2.7.4.6). Catalysed by nucleoside-diphosphate kinase: FRF71_00725.
3) New starting compound: GDP => dGDP. dGDP + Thioredoxin disulfide + H2O <=> GDP + Thioredoxin (R02019, EC 1.17.4.1). Catalysed by ribonucleoside-diphosphate reductase alpha chain: FRF71_07620; ribonucleoside-diphosphate reductase beta chain: FRF71_07640.
4) dGDP <=> dGTP. ATP + dGDP <=> ADP + dGTP (R01857, EC 2.7.4.6). Catalysed by nucleoside-diphosphate kinase: FRF71_00725.
5) New starting compound: CDP => dCDP. dCDP + Thioredoxin disulfide + H2O <=> Thioredoxin + CDP (R02024, EC 1.17.4.1). Catalysed by ribonucleoside-diphosphate reductase alpha chain: FRF71_07620; ribonucleoside-diphosphate reductase beta chain: FRF71_07640.
6) dCDP => dCTP. ATP + dCDP <=> ADP + dCTP (R02326, EC 2.7.4.6). Catalysed by nucleoside-diphosphate kinase: FRF71_00725.
7) New starting compound: UDP => dUDP. dUDP + Thioredoxin disulfide + H2O <=> Thioredoxin + UDP (R02018, EC 1.17.4.1). Catalysed by ribonucleoside-diphosphate reductase alpha chain: FRF71_07620; ribonucleoside-diphosphate reductase beta chain: FRF71_07640.
8) dUDP => dUTP. ATP + dUDP <=> ADP + dUTP (R02331, EC 2.7.4.6). Catalysed by nucleoside-diphosphate kinase: FRF71_00725.

Adenine ribonucleotide degradation, AMP => Urate (module M00958, partly present):
1) AMP => IMP. Reaction R00181. No gene is listed for this step.
2) IMP => Inosine. IMP + H2O <=> Inosine + Orthophosphate (R01126, EC 3.1.3.5). Catalysed by 5'-nucleotidase: FRF71_07430; 5'/3'-nucleotidase: surE (FRF71_08725).
3) From the substrate of step 1: AMP => Adenosine. AMP + H2O <=> Adenosine + Orthophosphate (R00183, EC 3.1.3.5). Catalysed by 5'-nucleotidase: FRF71_07430; 5'/3'-nucleotidase: surE.
4) Adenosine => Inosine. Adenosine + H2O <=> Inosine + Ammonia (R01560, EC 3.5.4.4). Catalysed by purine-nucleoside/S-methyl-5'-thioadenosine phosphorylase / adenosine deaminase: pgeF (FRF71_06815).
5) Inosine <=> Hypoxanthine. Inosine + Orthophosphate <=> Hypoxanthine + alpha-D-Ribose 1-phosphate (R01863, EC 2.4.2.1). Catalysed by purine-nucleoside/S-methyl-5'-thioadenosine phosphorylase / adenosine deaminase: pgeF.
6) Hypoxanthine => Xanthine. Reaction R01768 or R01769. No gene is listed for this step.
7) Xanthine => Urate. Reaction R02103 or R02107. No gene is listed for this step.

Guanine ribonucleotide degradation, GMP => Urate (module M00959, partly present):
1) GMP => Guanosine. GMP + H2O <=> Guanosine + Orthophosphate (R01227, EC 3.1.3.5). Catalysed by 5'-nucleotidase: FRF71_07430; 5'/3'-nucleotidase: surE.
2) Guanosine <=> Guanine. Guanosine + Orthophosphate <=> Guanine + alpha-D-Ribose 1-phosphate (R02147, EC 2.4.2.1). Catalysed by purine-nucleoside/S-methyl-5'-thioadenosine phosphorylase / adenosine deaminase: pgeF.
3) Guanine => Xanthine. Reaction R01676. No gene is listed for this step.
4) Xanthine => Urate. Reaction R02103 or R02107. No gene is listed for this step.

Further reactions:
* D-Ribose 5-phosphate => 5-Phospho-alpha-D-ribose 1-diphosphate. ATP + D-Ribose 5-phosphate <=> AMP + 5-Phospho-alpha-D-ribose 1-diphosphate (R01049, EC 2.7.6.1). Catalysed by ribose-phosphate pyrophosphokinase: FRF71_06920.
* AMP => Adenine. AMP + H2O <=> Adenine + D-Ribose 5-phosphate (R00182, EC 3.2.2.4). Catalysed by AMP nucleosidase: FRF71_10420.
* Adenine => Hypoxanthine. Adenine + H2O <=> Hypoxanthine + Ammonia (R01244, EC 3.5.4.2). Catalysed by adenine deaminase: FRF71_12165.
* dAMP <=> dADP. ATP + dAMP <=> ADP + dADP (R01547, EC 2.7.4.3). Catalysed by adenylate kinase: FRF71_15115.
* dAMP <=> Deoxyadenosine. dAMP + H2O <=> Deoxyadenosine + Orthophosphate (R02088, EC 3.1.3.5). Catalysed by 5'-nucleotidase: FRF71_07430; 5'/3'-nucleotidase: surE.
* Adenosine <=> Adenine. Adenosine + Orthophosphate <=> Adenine + alpha-D-Ribose 1-phosphate (R01561, EC 2.4.2.1). Catalysed by purine-nucleoside/S-methyl-5'-thioadenosine phosphorylase / adenosine deaminase: pgeF.
* Xanthosine 5'-phosphate => Xanthosine. Xanthosine 5'-phosphate + H2O <=> Xanthosine + Orthophosphate (R02719, EC 3.1.3.5). Catalysed by 5'-nucleotidase: FRF71_07430; 5'/3'-nucleotidase: surE.
* ATP => AMP. ATP + H2O <=> AMP + Diphosphate (R00087, EC 3.6.1.9). Catalysed by nucleoside triphosphate diphosphatase: mazG (FRF71_13525).
* dGTP => dGMP. dGTP + H2O <=> dGMP + Diphosphate (R01855, EC 3.6.1.-). Catalysed by XTP/dITP diphosphohydrolase: rdgB (FRF71_13695).
* dGMP <=> Deoxyguanosine. dGMP + H2O <=> Deoxyguanosine + Orthophosphate (R01968, EC 3.1.3.5). Catalysed by 5'-nucleotidase: FRF71_07430; 5'/3'-nucleotidase: surE.
* dGMP <=> dGDP. ATP + dGMP <=> ADP + dGDP (R02090, EC 2.7.4.8). Catalysed by guanylate kinase: FRF71_05625.
* N6-Succino-2-amino-2'-deoxyadenylate => dZMP. N6-Succino-2-amino-2'-deoxyadenylate <=> dZMP + Fumarate (R12851, EC 4.3.2.2). Catalysed by adenylosuccinate lyase: FRF71_00085.
* dZMP => dZDP. dZMP + ATP <=> dZDP + ADP (R12852, EC 2.7.4.8). Catalysed by guanylate kinase: FRF71_05625.
* dZDP => dZTP. dZDP + ATP <=> dZTP + ADP (R12853, EC 2.7.4.6). Catalysed by nucleoside-diphosphate kinase: FRF71_00725.
* dGTP => Deoxyguanosine. dGTP + H2O <=> Deoxyguanosine + Triphosphate (R01856, EC 3.1.5.1). Catalysed by dGTPase: FRF71_14660.
* GTP => GMP. GTP + H2O <=> GMP + Diphosphate (R00426, EC 3.6.1.9). Catalysed by nucleoside triphosphate diphosphatase: mazG.
* GTP => Guanosine 3'-diphosphate 5'-triphosphate. ATP + GTP <=> AMP + Guanosine 3'-diphosphate 5'-triphosphate (R00429, EC 2.7.6.5). Catalysed by GTP diphosphokinase / guanosine-3',5'-bis(diphosphate) 3'-diphosphatase: FRF71_05505.
* Guanosine 3'-diphosphate 5'-triphosphate <=> Guanosine 3',5'-bis(diphosphate). Guanosine 3'-diphosphate 5'-triphosphate + H2O <=> Guanosine 3',5'-bis(diphosphate) + Orthophosphate (R03409, EC 3.6.1.11, 3.6.1.40). Catalysed by exopolyphosphatase / guanosine-5'-triphosphate,3'-diphosphate pyrophosphatase: FRF71_03045, FRF71_04215.
* Guanosine 3',5'-bis(diphosphate) <=> GDP. Guanosine 3',5'-bis(diphosphate) + H2O <=> GDP + Diphosphate (R00336, EC 3.1.7.2). Catalysed by GTP diphosphokinase / guanosine-3',5'-bis(diphosphate) 3'-diphosphatase: FRF71_05505.
* IDP <=> ITP. ATP + IDP <=> ADP + ITP (R00722, EC 2.7.4.6). Catalysed by nucleoside-diphosphate kinase: FRF71_00725.
* ITP => IMP. ITP + H2O <=> IMP + Diphosphate (R00720, EC 3.6.1.66). Catalysed by XTP/dITP diphosphohydrolase: rdgB; nucleoside triphosphate diphosphatase: mazG.
* ADP-ribose => D-Ribose 5-phosphate. ADP-ribose + H2O <=> AMP + D-Ribose 5-phosphate (R01054, EC 3.6.1.13, 3.6.1.-). Catalysed by ADP-ribose diphosphatase: FRF71_00820.
* XTP => Xanthosine 5'-phosphate. XTP + H2O <=> Xanthosine 5'-phosphate + Diphosphate (R02720, EC 3.6.1.66). Catalysed by XTP/dITP diphosphohydrolase: rdgB.
* dIDP <=> dITP. ATP + dIDP <=> ADP + dITP (R03530, EC 2.7.4.6). Catalysed by nucleoside-diphosphate kinase: FRF71_00725.
* dITP => 2'-Deoxyinosine 5'-phosphate. dITP + H2O <=> 2'-Deoxyinosine 5'-phosphate + Diphosphate (R03531, EC 3.6.1.66). Catalysed by XTP/dITP diphosphohydrolase: rdgB.
* 3'-AMP => Adenosine. 3'-AMP + H2O <=> Adenosine + Orthophosphate (R01562, EC 3.1.3.6). Catalysed by 5'/3'-nucleotidase: surE.
* Guanosine 3'-phosphate => Guanosine. Guanosine 3'-phosphate + H2O <=> Guanosine + Orthophosphate (R02148, EC 3.1.3.6). Catalysed by 5'/3'-nucleotidase: surE.
* Sulfate => Adenylyl sulfate. ATP + Sulfate <=> Diphosphate + Adenylyl sulfate (R00529, EC 2.7.7.4). Catalysed by bifunctional enzyme CysN/CysC: cysN (FRF71_10230), cysN (FRF71_13070); sulfate adenylyltransferase subunit 2: cysD (FRF71_10225), cysD (FRF71_13065).
* Adenylyl sulfate => 3'-Phosphoadenylyl sulfate. ATP + Adenylyl sulfate <=> ADP + 3'-Phosphoadenylyl sulfate (R00509, EC 2.7.1.25). Catalysed by bifunctional enzyme CysN/CysC: cysN.

Modules complete in this genome:
* De novo purine biosynthesis, PRPP + glutamine => IMP (M00048)
* Adenine ribonucleotide biosynthesis, IMP => ADP,ATP (M00049)
* Guanine ribonucleotide biosynthesis, IMP => GDP,GTP (M00050)
* Deoxyribonucleotide biosynthesis, ADP/GDP/CDP/UDP => dATP/dGTP/dCTP/dUTP (M00053)
* PRPP biosynthesis, ribose-5P => PRPP (M00005)
